# RNA processing > RNA modification > adenosine deamination > TAD2-TAD3 tRNA adenosine deaminase complex

Organism: Cenchrus purpureus
Source: MapMan bin assignment (PLAZA 5.0)

RNA processing > RNA modification > adenosine deamination > TAD2-TAD3 tRNA adenosine deaminase complex > component TAD2 (2):
- GWHGAORA027358
- GWHGAORA055786

RNA processing > RNA modification > adenosine deamination > TAD2-TAD3 tRNA adenosine deaminase complex > component TAD3 (4):
GWHGAORA027579, GWHGAORA029814, GWHGAORA047633, GWHGAORA060591

Identifier: 16.5.1.2
Parent bin: RNA processing > RNA modification > adenosine deamination
Child terms with annotated genes: RNA processing > RNA modification > adenosine deamination > TAD2-TAD3 tRNA adenosine deaminase complex > component TAD2 (2); RNA processing > RNA modification > adenosine deamination > TAD2-TAD3 tRNA adenosine deaminase complex > component TAD3 (4)
